A KEGG organism pathway
Organism: Pseudarthrobacter chlorophenolicus (Prokaryotes > Bacteria > Actinomycetota > Pseudarthrobacter)
The steps and any description are KEGG's general ones. This genome's genes are matched to them by orthology.

[Reaction sequence 1]
1. Acetyl-CoA <=> Acetyl phosphate. Acetyl-CoA + Orthophosphate <=> CoA + Acetyl phosphate (R00230, EC 2.3.1.8). Catalysed by phosphate acetyltransferase: Achl_3046.
2. Acetyl phosphate <=> Acetate. ATP + Acetate <=> ADP + Acetyl phosphate (R00315, EC 2.7.2.1). Catalysed by acetate kinase: Achl_3044.

[Further reactions]
* L-Glutamate => 2-Oxoglutarate. L-Glutamate + NAD+ + H2O <=> 2-Oxoglutarate + Ammonia + NADH + H+ (R00243, EC 1.4.1.2). Catalysed by glutamate dehydrogenase: Achl_2430.
* Taurine => 5-L-Glutamyl-taurine. (5-L-Glutamyl)-peptide + Taurine <=> Peptide + 5-L-Glutamyl-taurine (R01687, EC 2.3.2.2). Catalysed by gamma-glutamyltranspeptidase / glutathione hydrolase: Achl_3760.
* L-Alanine <=> Pyruvate. L-Alanine + NAD+ + H2O <=> Pyruvate + Ammonia + NADH + H+ (R00396, EC 1.4.1.1). Catalysed by alanine dehydrogenase: Achl_3803.

This pathway is Taurine and hypotaurine metabolism - Pseudarthrobacter chlorophenolicus.
KEGG pathway ach00430
Class: Metabolism > Metabolism of other amino acids

[Modules complete in this genome]
* Phosphate acetyltransferase-acetate kinase pathway, acetyl-CoA => acetate (M00579)
